Organism: Flavobacterium croceum DSM 17960. Proteins placed by automatic annotation (unreviewed entries).

Member: tRNA (guanine(46)-N(7))-methyltransferase (EC 2.1.1.33). Genes: trmB (Q361_11222, A0A2S4N682)
  guanosine(46) in tRNA + S-adenosyl-L-methionine = N(7)-methylguanosine(46) in tRNA + S-adenosyl-L-homocysteine [RHEA:42708]

Pathway: N(7)-methylguanine-tRNA biosynthesis (trna modification) in Flavobacterium croceum DSM 17960.
